Pathway: Ubiquinone and other terpenoid-quinone biosynthesis - Pestalotiopsis fici
KEGG pathway pfy00130
Organism: Pestalotiopsis fici (Eukaryotes > Fungi > Ascomycetes > Sordariomycetes)
Projected from a reference pathway through KEGG orthologs, so not all of it need apply to this organism.
Class: Metabolism > Metabolism of cofactors and vitamins

## Ubiquinone biosynthesis, eukaryotes, 4-hydroxybenzoate + polyprenyl-PP => ubiquinone (module M00128, complete in this genome)
1. 4-Hydroxybenzoate + all-trans-Polyprenyl diphosphate => 4-Hydroxy-3-polyprenylbenzoate. all-trans-Polyprenyl diphosphate + 4-Hydroxybenzoate <=> 4-Hydroxy-3-polyprenylbenzoate + Diphosphate (R05000, EC 2.5.1.39). Catalysed by 4-hydroxybenzoate polyprenyltransferase: PFICI_09059, PFICI_11869.
2. 4-Hydroxy-3-polyprenylbenzoate => 3,4-Dihydroxy-5-polyprenylbenzoate. 4-Hydroxy-3-polyprenylbenzoate + 2 Reduced [2Fe-2S] ferredoxin + Oxygen + 2 H+ <=> 3,4-Dihydroxy-5-polyprenylbenzoate + 2 Oxidized [2Fe-2S] ferredoxin + H2O (R08770, EC 1.14.15.45). Catalysed by 4-hydroxy-3-polyprenylbenzoate 5-hydroxylase / 2-methoxy-6-polyprenylphenol 4-hydroxylase: PFICI_01114.
3. 3,4-Dihydroxy-5-polyprenylbenzoate => 3-Methoxy-4-hydroxy-5-polyprenylbenzoate. 3,4-Dihydroxy-5-polyprenylbenzoate + S-Adenosyl-L-methionine <=> 3-Methoxy-4-hydroxy-5-polyprenylbenzoate + S-Adenosyl-L-homocysteine (R08771, EC 2.1.1.114). Catalysed by polyprenyldihydroxybenzoate methyltransferase / 3-demethylubiquinol 3-O-methyltransferase: PFICI_10102.
4. 3-Methoxy-4-hydroxy-5-polyprenylbenzoate => 2-Polyprenyl-6-methoxyphenol. 3-Methoxy-4-hydroxy-5-polyprenylbenzoate <=> 2-Polyprenyl-6-methoxyphenol + CO2 (R08772, EC 4.1.1.130). Catalysed by 4-hydroxy-3-methoxy-5-polyprenylbenzoate decarboxylase: PFICI_02269.
5. 2-Polyprenyl-6-methoxyphenol => 2-Methoxy-6-all-trans-polyprenyl-1,4-benzoquinol. 2-Polyprenyl-6-methoxyphenol + 2 Reduced [2Fe-2S] ferredoxin + Oxygen + 2 H+ <=> 2-Methoxy-6-all-trans-polyprenyl-1,4-benzoquinol + 2 Oxidized [2Fe-2S] ferredoxin + H2O (R13426, EC 1.14.15.46). Catalysed by 4-hydroxy-3-polyprenylbenzoate 5-hydroxylase / 2-methoxy-6-polyprenylphenol 4-hydroxylase: PFICI_01114.
6. 2-Methoxy-6-all-trans-polyprenyl-1,4-benzoquinol => 5-Methoxy-2-methyl-3-(all-trans-polyprenyl)benzene-1,4-diol. S-Adenosyl-L-methionine + 2-Methoxy-6-all-trans-polyprenyl-1,4-benzoquinol <=> S-Adenosyl-L-homocysteine + 5-Methoxy-2-methyl-3-(all-trans-polyprenyl)benzene-1,4-diol (R09737, EC 2.1.1.201). Catalysed by 2-methoxy-6-polyprenyl-1,4-benzoquinol methylase: PFICI_10408.
7. 5-Methoxy-2-methyl-3-(all-trans-polyprenyl)benzene-1,4-diol <=> 2-Polyprenyl-3-methyl-6-methoxy-1,4-benzoquinone. Reaction R13456. No gene is listed for this step.
8. 2-Polyprenyl-3-methyl-6-methoxy-1,4-benzoquinone => 2-Polyprenyl-3-methyl-5-hydroxy-6-methoxy-1,4-benzoquinone. 2-Polyprenyl-3-methyl-6-methoxy-1,4-benzoquinone + NADH + Oxygen <=> 2-Polyprenyl-3-methyl-5-hydroxy-6-methoxy-1,4-benzoquinone + NAD+ + H2O (R13408, EC 1.14.13.253). Catalysed by 3-demethoxyubiquinone 3-hydroxylase (NADH): PFICI_06651.
9. 2-Polyprenyl-3-methyl-5-hydroxy-6-methoxy-1,4-benzoquinone <=> Ubiquinone. 2-Polyprenyl-3-methyl-5-hydroxy-6-methoxy-1,4-benzoquinone + S-Adenosyl-L-methionine <=> Ubiquinone + S-Adenosyl-L-homocysteine (R08781, EC 2.1.1.64). Catalysed by polyprenyldihydroxybenzoate methyltransferase / 3-demethylubiquinol 3-O-methyltransferase: PFICI_10102.

## Further reactions
* 4-Hydroxy-3-polyprenylbenzoate => 2-Polyprenylphenol. 2-Polyprenylphenol + CO2 <=> 4-Hydroxy-3-polyprenylbenzoate (R04985, EC 4.1.1.98). Catalysed by flavin prenyltransferase: PFICI_01972, PFICI_11104.
* Phylloquinone => Phylloquinol. Phylloquinone + NADH + H+ <=> Phylloquinol + NAD+ (R03816, EC 1.6.5.2). Catalysed by NAD(P)H dehydrogenase (quinone): PFICI_00939.
* Menaquinone => Menaquinol. Menaquinone + H+ + NADH <=> Menaquinol + NAD+ (R02964, EC 1.6.5.2). Catalysed by NAD(P)H dehydrogenase (quinone): PFICI_00939.
* L-Tyrosine => 3-(4-Hydroxyphenyl)pyruvate. L-Tyrosine + 2-Oxoglutarate <=> 3-(4-Hydroxyphenyl)pyruvate + L-Glutamate (R00734, EC 2.6.1.5, 2.6.1.57). Catalysed by aromatic amino acid aminotransferase I / 2-aminoadipate transaminase: PFICI_00876, PFICI_05473, PFICI_07657, PFICI_08638.
* 3-(4-Hydroxyphenyl)pyruvate => Homogentisate. 3-(4-Hydroxyphenyl)pyruvate + Oxygen <=> Homogentisate + CO2 (R02521, EC 1.13.11.27). Catalysed by 4-hydroxyphenylpyruvate dioxygenase: PFICI_11393.
* 4-Coumarate => p-Coumaroyl-CoA. ATP + 4-Coumarate + CoA <=> AMP + Diphosphate + p-Coumaroyl-CoA (R01616, EC 6.2.1.12). Catalysed by 4-coumarate--CoA ligase: PFICI_00196, PFICI_02452, PFICI_07226, PFICI_07715, PFICI_11670, PFICI_13733.
* 2-Hexaprenyl-3-methyl-5-hydroxy-6-methoxy-1,4-benzoquinone => Ubiquinone. 2-Hexaprenyl-3-methyl-5-hydroxy-6-methoxy-1,4-benzoquinone + S-Adenosyl-L-methionine <=> Ubiquinone-6 + S-Adenosyl-L-homocysteine (R02175, EC 2.1.1.64). Catalysed by polyprenyldihydroxybenzoate methyltransferase / 3-demethylubiquinol 3-O-methyltransferase: PFICI_10102.
* S-Adenosyl-L-methionine + 3-Demethylubiquinone-9 <=> S-Adenosyl-L-homocysteine + Ubiquinone-9 (R07235, EC 2.1.1.64). Catalysed by polyprenyldihydroxybenzoate methyltransferase / 3-demethylubiquinol 3-O-methyltransferase: PFICI_10102.
* 2-Polyprenyl-6-methoxyphenol + Oxygen <=> 2-Polyprenyl-6-methoxy-1,4-benzoquinone + H2O (R08773, EC 1.14.13.-). Catalysed by 4-hydroxy-3-polyprenylbenzoate 5-hydroxylase / 2-methoxy-6-polyprenylphenol 4-hydroxylase: PFICI_01114.
* 2-Polyprenyl-6-methoxy-1,4-benzoquinone + S-Adenosyl-L-methionine <=> 2-Polyprenyl-3-methyl-6-methoxy-1,4-benzoquinone + S-Adenosyl-L-homocysteine (R08774). Catalysed by 2-methoxy-6-polyprenyl-1,4-benzoquinol methylase: PFICI_10408.

## Modules complete in this genome
* Ubiquinone biosynthesis, eukaryotes, 4-hydroxybenzoate + polyprenyl-PP => ubiquinone (M00128)
